Organism: Citrus clementina
Source: MapMan bin assignment (PLAZA 5.0)

Genes assigned to this bin (1):
- LOC18054161 (bifunctional dethiobiotin synthetase/7,8-diamino-pelargonic acid aminotransferase, mitochondrial)

MapMan bin: Coenzyme metabolism > biotin biosynthesis > bifunctional diaminopelargonic acid (DAPA) aminotransferase and dethiobiotin synthetase
Identifier: 7.6.2
Parent bin: Coenzyme metabolism > biotin biosynthesis
